Glycerophospholipid metabolism in Candidatus Methylomirabilis limnetica

Class: Membrane lipid metabolism. Proteins placed by automatic annotation (unreviewed entries).

Member: glycerol-3-phosphate dehydrogenase [NAD(P)(+)] (EC 1.1.1.94); glycerol-3-phosphate dehydrogenase (NAD(+)) (EC 1.1.1.8). Genes: gpsA (CLG94_09710, A0A2T4TWR5)
  sn-glycerol 3-phosphate + NAD(+) = dihydroxyacetone phosphate + NADH + H(+) [RHEA:11092]
  sn-glycerol 3-phosphate + NADP(+) = dihydroxyacetone phosphate + NADPH + H(+) [RHEA:11096]
